EMBL GEMs Acholeplasma brassicae O502: Transport, Inner Membrane
Organism: Acholeplasma brassicae O502
68 reactions and 20 genes.
The model file names no subsystems; reactions are grouped by the subsystem or pathway that their identifiers have in BiGG, VMH, KEGG or MetaCyc, so a group may be only a fragment of its pathway.

1. 1,2 diacylglycerol transport via flipping (periplasm to cytoplasm, n-C16:1) (12DGR161tipp)
   1,2-Diacyl-sn-glycerol (dihexadec-9-enoyl, n-C16:1) [periplasm] → 1,2-Diacyl-sn-glycerol (dihexadec-9-enoyl, n-C16:1) [cytosol]

2. 1,2 diacylglycerol transport via flipping (periplasm to cytoplasm, n-C18:0) (12DGR180tipp)
   1,2-Diacyl-sn-glycerol (dioctadecanoyl, n-C18:0) [periplasm] → 1,2-Diacyl-sn-glycerol (dioctadecanoyl, n-C18:0) [cytosol]

3. 2-Acyl-sn-glycero-3-phosphatidate (n-C16:1) transporter via facilitated diffusion (periplasm) (2AGPA161tipp)
   2-hexadec-9-enoyl-sn-glycerol 3-phosphate [periplasm] → 2-hexadec-9-enoyl-sn-glycerol 3-phosphate [cytosol]

4. 2-Acyl-sn-glycero-3-phosphoethanolamine (n-C12:0) transporter via facilitated diffusion (periplasm) (2AGPE120tipp)
   2-Acyl-sn-glycero-3-phosphoethanolamine (n-C12:0) [periplasm] → 2-Acyl-sn-glycero-3-phosphoethanolamine (n-C12:0) [cytosol]

5. 2-Acyl-sn-glycero-3-phosphoethanolamine (n-C14:0) transporter via facilitated diffusion (periplasm) (2AGPE140tipp)
   2-Acyl-sn-glycero-3-phosphoethanolamine (n-C14:0) [periplasm] → 2-Acyl-sn-glycero-3-phosphoethanolamine (n-C14:0) [cytosol]

6. 2-Acyl-sn-glycero-3-phosphoethanolamine (n-C14:1) transporter via facilitated diffusion (periplasm) (2AGPE141tipp)
   2-Acyl-sn-glycero-3-phosphoethanolamine (n-C14:1) [periplasm] → 2-Acyl-sn-glycero-3-phosphoethanolamine (n-C14:1) [cytosol]

7. 2-Acyl-sn-glycero-3-phosphoethanolamine (n-C16:0) transporter via facilitated diffusion (periplasm) (2AGPE160tipp)
   2-Acyl-sn-glycero-3-phosphoethanolamine (n-C16:0) [periplasm] → 2-Acyl-sn-glycero-3-phosphoethanolamine (n-C16:0) [cytosol]

8. 2-Acyl-sn-glycero-3-phosphoethanolamine (n-C16:1) transporter via facilitated diffusion (periplasm) (2AGPE161tipp)
   2-Acyl-sn-glycero-3-phosphoethanolamine (n-C16:1) [periplasm] → 2-Acyl-sn-glycero-3-phosphoethanolamine (n-C16:1) [cytosol]

9. 2-Acyl-sn-glycero-3-phosphoethanolamine (n-C18:0) transporter via facilitated diffusion (periplasm) (2AGPE180tipp)
   2-Acyl-sn-glycero-3-phosphoethanolamine (n-C18:0) [periplasm] → 2-Acyl-sn-glycero-3-phosphoethanolamine (n-C18:0) [cytosol]

10. 2-Acyl-sn-glycero-3-phosphoethanolamine (n-C18:1) transporter via facilitated diffusion (periplasm) (2AGPE181tipp)
   2-Acyl-sn-glycero-3-phosphoethanolamine (n-C18:1) [periplasm] → 2-Acyl-sn-glycero-3-phosphoethanolamine (n-C18:1) [cytosol]

11. 2-Acyl-sn-glycero-3-phosphoglycerol (n-C12:0) transporter via facilitated diffusion (periplasm) (2AGPG120tipp)
   2-Acyl-sn-glycero-3-phosphoglycerol (n-C12:0) [periplasm] → 2-Acyl-sn-glycero-3-phosphoglycerol (n-C12:0) [cytosol]

12. 2-Acyl-sn-glycero-3-phosphoglycerol (n-C14:0) transporter via facilitated diffusion (periplasm) (2AGPG140tipp)
   2-Acyl-sn-glycero-3-phosphoglycerol (n-C14:0) [periplasm] → 2-Acyl-sn-glycero-3-phosphoglycerol (n-C14:0) [cytosol]

13. 2-Acyl-sn-glycero-3-phosphoglycerol (n-C18:0) transporter via facilitated diffusion (periplasm) (2AGPG180tipp)
   2-Acyl-sn-glycero-3-phosphoglycerol (n-C18:0) [periplasm] → 2-Acyl-sn-glycero-3-phosphoglycerol (n-C18:0) [cytosol]

14. 2-Acyl-sn-glycero-3-phosphoglycerol (n-C18:1) transporter via facilitated diffusion (periplasm) (2AGPG181tipp)
   2-Acyl-sn-glycero-3-phosphoglycerol (n-C18:1) [periplasm] → 2-Acyl-sn-glycero-3-phosphoglycerol (n-C18:1) [cytosol]

15. Na+/Isovalerate symport (periplasm) (3MBt4pp)
   Sodium [periplasm] + 3-Methylbutanoic acid [periplasm] → Sodium [cytosol] + 3-Methylbutanoic acid [cytosol]

16. Adenine transport via proton symport (reversible) (periplasm) (ADEt2rpp)
   Adenine [periplasm] + H+ [periplasm] ⇌ Adenine [cytosol] + H+ [cytosol]
   Genes: WP_052591419.1

17. Aminoimidazole riboside facilitated transport periplasm (AIRStpp)
   Aminoimidazole-riboside [periplasm] ⇌ Aminoimidazole-riboside [cytosol]

18. L-arginine transport via ABC system (periplasm) (ARGabcpp), EC 3.6.3.21
   ATP [cytosol] + H2O [cytosol] + L-Arginine [periplasm] → ADP [cytosol] + L-Arginine [cytosol] + H+ [cytosol] + Phosphate [cytosol]
   Genes: WP_030004449.1 and WP_030005171.1

19. L-aspartate transport in via proton symport (periplasm) (ASPt2pp)
   L-Aspartate [periplasm] + H+ [periplasm] → L-Aspartate [cytosol] + H+ [cytosol]
   Genes: WP_030005310.1

20. Butanesulfonate transport via ABC system (periplasm) (BUTSO3abcpp)
   ATP [cytosol] + H2O [cytosol] + Butanesulfonate [periplasm] → ADP [cytosol] + Butanesulfonate [cytosol] + H+ [cytosol] + Phosphate [cytosol]

21. Calcium transport via ABC system (periplasm) (CA2abcpp), EC 3.6.3.8
   ATP [cytosol] + H2O [cytosol] + Calcium [periplasm] → ADP [cytosol] + Calcium [cytosol] + H+ [cytosol] + Phosphate [cytosol]
   Genes: WP_030004177.1

22. Cellobiose transport via PEPPyr PTS (CELBpts)
   Phosphoenolpyruvate [cytosol] + Cellobiose [extracellular space] → Pyruvate [cytosol] + 6pgg c [cytosol]

23. Copper transport via ABC system (periplasm) (CUabcpp), EC 3.6.3.4
   ATP [cytosol] + H2O [cytosol] + Cu2+ [periplasm] → ADP [cytosol] + Cu2+ [cytosol] + H+ [cytosol] + Phosphate [cytosol]
   Genes: WP_030004483.1 and WP_030004484.1 and WP_084232909.1

24. Iron (III) transport via ABC system (GTP) (periplasm) (FE3Gabcpp)
   GTP [cytosol] + H2O [cytosol] + Fe3+ [periplasm] → Fe3+ [cytosol] + GDP [cytosol] + H+ [cytosol] + Phosphate [cytosol]
   Genes: WP_030004649.1

25. Enterochelin transport2 via ABC system periplasm (FEENTER2tpp)
   ATP [cytosol] + Enterochelin [cytosol] + H2O [cytosol] → ADP [cytosol] + H+ [cytosol] + Phosphate [cytosol] + Enterochelin [periplasm]
   Genes: WP_030004443.1

26. Fumarate transport via proton symport (3 H) (periplasm) (FUMt2_3pp)
   Fumarate [periplasm] + 3 H+ [periplasm] → Fumarate [cytosol] + 3 H+ [cytosol]
   Genes: WP_030004075.1

27. Succinate:fumarate antiporter (periplasm) (SUCFUMtpp)
   Succinate [cytosol] + Fumarate [periplasm] ⇌ Fumarate [cytosol] + Succinate [periplasm]
   Genes: WP_030004075.1

28. D-galactose transport via ABC system (periplasm) (GALabcpp), EC 3.6.3.17
   ATP [cytosol] + H2O [cytosol] + D-Galactose [periplasm] → ADP [cytosol] + D-Galactose [cytosol] + H+ [cytosol] + Phosphate [cytosol]
   Genes: WP_030004060.1 and WP_030004062.1 and WP_052591098.1

29. D-glucose transport via ABC system (periplasm) (GLCabcpp), EC 3.6.3.17
   ATP [cytosol] + H2O [cytosol] + D-Glucose [periplasm] → ADP [cytosol] + D-Glucose [cytosol] + H+ [cytosol] + Phosphate [cytosol]
   Genes: WP_030004060.1 and WP_030004062.1 and WP_052591098.1

30. L-glutamate transport via proton symport, reversible (periplasm) (GLUt2rpp)
   L-Glutamate [periplasm] + H+ [periplasm] ⇌ L-Glutamate [cytosol] + H+ [cytosol]
   Genes: WP_030005310.1

31. Sn-Glycerol 3-phosphate transport via ABC system (periplasm) (GLYC3Pabcpp), EC 3.6.3.20
   ATP [cytosol] + H2O [cytosol] + Glycerol 3-phosphate [periplasm] → ADP [cytosol] + Glycerol 3-phosphate [cytosol] + H+ [cytosol] + Phosphate [cytosol]

32. Glycerol transport via channel (periplasm) (GLYCtpp)
   Glycerol [cytosol] ⇌ Glycerol [periplasm]
   Genes: none (spontaneous)

33. H2O transport via diffusion (periplasm) (H2Otpp)
   H2O [periplasm] ⇌ H2O [cytosol]
   Genes: WP_030005098.1 (can also be spontaneous)

34. L-histidine transport via ABC system (periplasm) (HISabcpp), EC 3.6.3.21
   ATP [cytosol] + H2O [cytosol] + L-Histidine [periplasm] → ADP [cytosol] + H+ [cytosol] + L-Histidine [cytosol] + Phosphate [cytosol]
   Genes: WP_030004449.1 and WP_030005171.1

35. L-histidine reversible transport via proton symport (periplasm) (HISt2rpp)
   H+ [periplasm] + L-Histidine [periplasm] ⇌ H+ [cytosol] + L-Histidine [cytosol]

36. L-lysine transport via ABC system (periplasm) (LYSabcpp), EC 3.6.3.21
   ATP [cytosol] + H2O [cytosol] + L-Lysine [periplasm] → ADP [cytosol] + H+ [cytosol] + L-Lysine [cytosol] + Phosphate [cytosol]
   Genes: WP_030004449.1 and WP_030005171.1

37. Melibiose transport in via symport (periplasm) (MELIBt2pp)
   H+ [periplasm] + Melibiose [periplasm] → H+ [cytosol] + Melibiose [cytosol]
   Genes: WP_030004446.1

38. Phosphatidate transport via ABC system (n-C12:0, periplasm) (PA120abcpp)
   ATP [cytosol] + H2O [cytosol] + 1,2-didodecanoyl-sn-glycerol 3-phosphate [cytosol] → ADP [cytosol] + H+ [cytosol] + Phosphate [cytosol] + 1,2-didodecanoyl-sn-glycerol 3-phosphate [periplasm]
   Genes: WP_030004444.1

39. Phosphatidate transport via ABC system (n-C14:0, periplasm) (PA140abcpp)
   ATP [cytosol] + H2O [cytosol] + 1,2-ditetradecanoyl-sn-glycerol 3-phosphate [cytosol] → ADP [cytosol] + H+ [cytosol] + Phosphate [cytosol] + 1,2-ditetradecanoyl-sn-glycerol 3-phosphate [periplasm]
   Genes: WP_030004444.1

40. Phosphatidate transport via ABC system (n-C16:0, periplasm) (PA160abcpp)
   ATP [cytosol] + H2O [cytosol] + 1,2-dihexadecanoyl-sn-glycerol 3-phosphate [cytosol] → ADP [cytosol] + H+ [cytosol] + Phosphate [cytosol] + 1,2-dihexadecanoyl-sn-glycerol 3-phosphate [periplasm]
   Genes: WP_030004444.1

41. Phosphatidate transport via ABC system (n-C16:1, periplasm) (PA161abcpp)
   ATP [cytosol] + H2O [cytosol] + 1,2-dihexadec-9-enoyl-sn-glycerol 3-phosphate [cytosol] → ADP [cytosol] + H+ [cytosol] + Phosphate [cytosol] + 1,2-dihexadec-9-enoyl-sn-glycerol 3-phosphate [periplasm]
   Genes: WP_030004444.1

42. Phosphatidate transport via ABC system (n-C18:0, periplasm) (PA180abcpp)
   ATP [cytosol] + H2O [cytosol] + 1,2-dioctadecanoyl-sn-glycerol 3-phosphate [cytosol] → ADP [cytosol] + H+ [cytosol] + Phosphate [cytosol] + 1,2-dioctadecanoyl-sn-glycerol 3-phosphate [periplasm]
   Genes: WP_030004444.1

43. Phosphatidate transport via ABC system (n-C18:1, periplasm) (PA181abcpp)
   ATP [cytosol] + H2O [cytosol] + 1,2-dioctadec-11-enoyl-sn-glycerol 3-phosphate [cytosol] → ADP [cytosol] + H+ [cytosol] + Phosphate [cytosol] + 1,2-dioctadec-11-enoyl-sn-glycerol 3-phosphate [periplasm]
   Genes: WP_030004444.1

44. Phosphatidylethanolamine transport via ABC system (n-C12:0, periplasm) (PE120abcpp)
   ATP [cytosol] + H2O [cytosol] + Phosphatidylethanolamine (didodecanoyl, n-C12:0) [cytosol] → ADP [cytosol] + H+ [cytosol] + Phosphate [cytosol] + Phosphatidylethanolamine (didodecanoyl, n-C12:0) [periplasm]
   Genes: WP_030004444.1

45. Phosphatidylethanolamine transport via ABC system (n-C14:0, periplasm) (PE140abcpp)
   ATP [cytosol] + H2O [cytosol] + Phosphatidylethanolamine (ditetradecanoyl, n-C14:0) [cytosol] → ADP [cytosol] + H+ [cytosol] + Phosphate [cytosol] + Phosphatidylethanolamine (ditetradecanoyl, n-C14:0) [periplasm]
   Genes: WP_030004444.1

46. Phosphatidylethanolamine transport via ABC system (n-C14:1, periplasm) (PE141abcpp)
   ATP [cytosol] + H2O [cytosol] + Phosphatidylethanolamine (ditetradec-7-enoyl, n-C14:1) [cytosol] → ADP [cytosol] + H+ [cytosol] + Phosphate [cytosol] + Phosphatidylethanolamine (ditetradec-7-enoyl, n-C14:1) [periplasm]
   Genes: WP_030004444.1

47. Phosphatidylethanolamine transport via ABC system (n-C16:0, periplasm) (PE160abcpp)
   ATP [cytosol] + H2O [cytosol] + Phosphatidylethanolamine (dihexadecanoyl, n-C16:0) [cytosol] → ADP [cytosol] + H+ [cytosol] + Phosphate [cytosol] + Phosphatidylethanolamine (dihexadecanoyl, n-C16:0) [periplasm]
   Genes: WP_030004444.1

48. Phosphatidylethanolamine transport via ABC system (n-C16:1, periplasm) (PE161abcpp)
   ATP [cytosol] + H2O [cytosol] + Phosphatidylethanolamine (dihexadec-9enoyl, n-C16:1) [cytosol] → ADP [cytosol] + H+ [cytosol] + Phosphate [cytosol] + Phosphatidylethanolamine (dihexadec-9enoyl, n-C16:1) [periplasm]
   Genes: WP_030004444.1

49. Phosphatidylethanolamine transport via ABC system (n-C18:0, periplasm) (PE180abcpp)
   ATP [cytosol] + H2O [cytosol] + Phosphatidylethanolamine (dioctadecanoyl, n-C18:0) [cytosol] → ADP [cytosol] + H+ [cytosol] + Phosphate [cytosol] + Phosphatidylethanolamine (dioctadecanoyl, n-C18:0) [periplasm]
   Genes: WP_030004444.1

50. Phosphatidylethanolamine transport via ABC system (n-C18:1, periplasm) (PE181abcpp)
   ATP [cytosol] + H2O [cytosol] + Phosphatidylethanolamine (dioctadec-11-enoyl, n-C18:1) [cytosol] → ADP [cytosol] + H+ [cytosol] + Phosphate [cytosol] + Phosphatidylethanolamine (dioctadec-11-enoyl, n-C18:1) [periplasm]
   Genes: WP_030004444.1

51. Phosphatidylglycerol transport via ABC system (n-C12:0, periplasm) (PG120abcpp)
   ATP [cytosol] + H2O [cytosol] + Phosphatidylglycerol (didodecanoyl, n-C12:0) [cytosol] → ADP [cytosol] + H+ [cytosol] + Phosphate [cytosol] + Phosphatidylglycerol (didodecanoyl, n-C12:0) [periplasm]
   Genes: WP_030004444.1

52. Phosphatidylglycerol transport via ABC system (n-C14:0, periplasm) (PG140abcpp)
   ATP [cytosol] + H2O [cytosol] + Phosphatidylglycerol (ditetradecanoyl, n-C14:0) [cytosol] → ADP [cytosol] + H+ [cytosol] + Phosphate [cytosol] + Phosphatidylglycerol (ditetradecanoyl, n-C14:0) [periplasm]
   Genes: WP_030004444.1

53. Phosphatidylglycerol transport via ABC system (n-C16:0, periplasm) (PG160abcpp)
   ATP [cytosol] + H2O [cytosol] + Phosphatidylglycerol (dihexadecanoyl, n-C16:0) [cytosol] → ADP [cytosol] + H+ [cytosol] + Phosphate [cytosol] + Phosphatidylglycerol (dihexadecanoyl, n-C16:0) [periplasm]
   Genes: WP_030004444.1

54. Phosphatidylglycerol transport via ABC system (n-C16:1, periplasm) (PG161abcpp)
   ATP [cytosol] + H2O [cytosol] + Phosphatidylglycerol (dihexadec-9-enoyl, n-C16:1) [cytosol] → ADP [cytosol] + H+ [cytosol] + Phosphate [cytosol] + Phosphatidylglycerol (dihexadec-9-enoyl, n-C16:1) [periplasm]
   Genes: WP_030004444.1

55. Phosphatidylglycerol transport via ABC system (n-C18:0, periplasm) (PG180abcpp)
   ATP [cytosol] + H2O [cytosol] + Phosphatidylglycerol (dioctadecanoyl, n-C18:0) [cytosol] → ADP [cytosol] + H+ [cytosol] + Phosphate [cytosol] + Phosphatidylglycerol (dioctadecanoyl, n-C18:0) [periplasm]
   Genes: WP_030004444.1

56. Phosphatidylglycerol transport via ABC system (n-C18:1, periplasm) (PG181abcpp)
   ATP [cytosol] + H2O [cytosol] + Phosphatidylglycerol (dioctadec-11-enoyl, n-C18:1) [cytosol] → ADP [cytosol] + H+ [cytosol] + Phosphate [cytosol] + Phosphatidylglycerol (dioctadec-11-enoyl, n-C18:1) [periplasm]
   Genes: WP_030004444.1

57. Phosphatidylglycerophosphate transport via ABC system (n-C12:0, periplasm) (PGP120abcpp)
   ATP [cytosol] + H2O [cytosol] + Phosphatidylglycerophosphate (didodecanoyl, n-C12:0) [cytosol] → ADP [cytosol] + H+ [cytosol] + Phosphate [cytosol] + Phosphatidylglycerophosphate (didodecanoyl, n-C12:0) [periplasm]
   Genes: WP_030004444.1

58. Phosphatidylglycerophosphate transport via ABC system (n-C14:0, periplasm) (PGP140abcpp)
   ATP [cytosol] + H2O [cytosol] + Phosphatidylglycerophosphate (ditetradecanoyl, n-C14:0) [cytosol] → ADP [cytosol] + H+ [cytosol] + Phosphate [cytosol] + Phosphatidylglycerophosphate (ditetradecanoyl, n-C14:0) [periplasm]
   Genes: WP_030004444.1

59. Phosphatidylglycerophosphate transport via ABC system (n-C16:0, periplasm) (PGP160abcpp)
   ATP [cytosol] + H2O [cytosol] + Phosphatidylglycerophosphate (dihexadecanoyl, n-C16:0) [cytosol] → ADP [cytosol] + H+ [cytosol] + Phosphate [cytosol] + Phosphatidylglycerophosphate (dihexadecanoyl, n-C16:0) [periplasm]
   Genes: WP_030004444.1

60. Phosphatidylglycerophosphate transport via ABC system (n-C16:1, periplasm) (PGP161abcpp)
   ATP [cytosol] + H2O [cytosol] + Phosphatidylglycerophosphate (dihexadec-9-enoyl, n-C16:1) [cytosol] → ADP [cytosol] + H+ [cytosol] + Phosphate [cytosol] + Phosphatidylglycerophosphate (dihexadec-9-enoyl, n-C16:1) [periplasm]
   Genes: WP_030004444.1

61. Phosphatidylglycerophosphate transport via ABC system (n-C18:0, periplasm) (PGP180abcpp)
   ATP [cytosol] + H2O [cytosol] + Phosphatidylglycerophosphate (dioctadecanoyl, n-C18:0) [cytosol] → ADP [cytosol] + H+ [cytosol] + Phosphate [cytosol] + Phosphatidylglycerophosphate (dioctadecanoyl, n-C18:0) [periplasm]
   Genes: WP_030004444.1

62. Phosphatidylglycerophosphate transport via ABC system (n-C18:1, periplasm) (PGP181abcpp)
   ATP [cytosol] + H2O [cytosol] + Phosphatidylglycerophosphate (dioctadec-11-enoyl, n-C18:1) [cytosol] → ADP [cytosol] + H+ [cytosol] + Phosphate [cytosol] + Phosphatidylglycerophosphate (dioctadec-11-enoyl, n-C18:1) [periplasm]
   Genes: WP_030004444.1

63. 3-phenylpropionate transport via proton symport, reversible (periplasm) (PPPNt2rpp)
   H+ [periplasm] + Phenylpropanoate [periplasm] ⇌ H+ [cytosol] + Phenylpropanoate [cytosol]
   Genes: WP_084232906.1

64. Salmochelin S4 transport via ABC system periplasm (SALCHS4abcpp)
   ATP [cytosol] + H2O [cytosol] + Salmochelin-S4 [cytosol] → ADP [cytosol] + H+ [cytosol] + Phosphate [cytosol] + Salmochelin-S4 [periplasm]
   Genes: WP_030004443.1

65. D-arabinose transport via ABC system (periplasm) (DARBabcpp)
   ATP [cytosol] + H2O [cytosol] + D Arabinose [periplasm] → ADP [cytosol] + H+ [cytosol] + Phosphate [cytosol] + D Arabinose [cytosol]

66. D-arabinose transport via proton antiport (periplasm) (DARBt3ipp)
   H+ [periplasm] + D Arabinose [cytosol] → H+ [cytosol] + D Arabinose [periplasm]
   Genes: WP_030004071.1

67. Glutathione export via ABC system (cytoplasm to periplasm) (GTHRDabc2pp)
   ATP [cytosol] + Reduced glutathione [cytosol] + H2O [cytosol] → ADP [cytosol] + H+ [cytosol] + Phosphate [cytosol] + Reduced glutathione [periplasm]
   Genes: WP_030005040.1

68. Reduced glutathione via ABC system (periplasm) (GTHRDabcpp)
   ATP [cytosol] + H2O [cytosol] + Reduced glutathione [periplasm] → ADP [cytosol] + Reduced glutathione [cytosol] + H+ [cytosol] + Phosphate [cytosol]

Genes: WP_052591419.1, WP_030004449.1, WP_030005171.1, WP_030005310.1, WP_030004177.1, WP_030004483.1, WP_030004484.1, WP_084232909.1, WP_030004071.1, WP_030004649.1, WP_030004443.1, WP_030004075.1, WP_030004060.1, WP_030004062.1, WP_052591098.1, WP_030005040.1, WP_030005098.1, WP_030004446.1, WP_030004444.1, WP_084232906.1